D-ribose degradation in Bifidobacterium catulorum

Class: Carbohydrate metabolism. Proteins placed by automatic annotation (unreviewed entries).

Sub-pathway: D-ribose 5-phosphate from beta-D-ribopyranose
Step 2 of 2: ribokinase (EC 2.7.1.15). Genes: rbsK (DF200_02175, A0A2U2MUA3)
  D-ribose + ATP = D-ribose 5-phosphate + ADP + H(+) [RHEA:13697]
